Lysine biosynthesis in Vulcanisaeta distributa (strain DSM 14429 / JCM 11212 / NBRC 100878 / IC-017)
Subsystem of Path2Models BMID000000141515, a genome-scale metabolic model of Vulcanisaeta distributa (strain DSM 14429 / JCM 11212 / NBRC 100878 / IC-017). It holds 17 reactions and 28 genes.
The model assigns no subsystems; reactions are grouped by the KEGG pathway of their KEGG reaction, so a group may be only a fragment of its pathway. Arrows are two-way because the pipeline did not curate directions.

- ATP + L-aspartate(1-) <=> 4-phosphonato-L-aspartic acid(2-) + ADP in the intracellular. ATP:L-aspartate 4-phosphotransferase (EC 2.7.2.4), encoded by VDIS_RS02965 or MetaCyc_GHT7_1797_MONOMER or MetaCyc_GHT7_617_MONOMER.
- H(+) + 4-phosphonato-L-aspartic acid(2-) + NADPH <=> L-aspartate 4-semialdehyde + NADP(+) + phosphate in the intracellular. L-Aspartate-4-semialdehyde:NADP+ oxidoreductase (phosphorylating) (EC 1.2.1.11), encoded by asd or MetaCyc_GHT7_616_MONOMER.
- H(+) + NADH(2-) + L-aspartate 4-semialdehyde <=> L-homoserine zwitterion + NAD(+) in the intracellular. L-Homoserine:NAD+ oxidoreductase (EC 1.1.1.3), encoded by VDIS_RS02955.
- H(+) + L-aspartate 4-semialdehyde + NADPH <=> L-homoserine zwitterion + NADP(+) in the intracellular. L-homoserine:NADP+ oxidoreductase (EC 1.1.1.3), encoded by VDIS_RS02955 or MetaCyc_GHT7_615_MONOMER.
- H(+) + LysW-gamma-L-alpha-aminoadipyl 6-phosphate + NADPH <=> 2 H(+) + LysW-gamma-L-alpha-aminoadipate 6-semialdehyde + NADP(+) + phosphate in the intracellular. LysW-gamma-L-alpha-aminoadipate 6-semialdehyde:NADP+ 6-oxidoreductase (phosphorylating) (EC 1.2.1.-), encoded by argC.
- H(+) + LysW-gamma-L-lysine + 2-oxoglutarate <=> LysW-gamma-L-alpha-aminoadipate 6-semialdehyde + L-glutamate in the intracellular. LysW-gamma-L-lysine:2-oxoglutarate 6-aminotransferase (EC 2.6.1.-), encoded by VDIS_RS00965.
- 2-oxoglutarate + L-2-aminoadipate <=> 2-oxoadipate(2-) + L-glutamate in the intracellular. L-2-aminoadipate:2-oxoglutarate aminotransferase (EC 2.6.1.39), encoded by VDIS_RS06830.
- H(+) + NADPH + (S)-2,3-dihydrodipicolinate <=> (S)-2,3,4,5-tetrahydrodipicolinate(2-) + NADP(+) in the intracellular. 2,3,4,5-Tetrahydrodipicolinate:NADP+ oxidoreductase (EC 1.3.1.26), encoded by VDIS_RS12075.
- H(+) + NADH(2-) + (S)-2,3-dihydrodipicolinate <=> (S)-2,3,4,5-tetrahydrodipicolinate(2-) + NAD(+) in the intracellular. 2,3,4,5-Tetrahydrodipicolinate:NAD+ oxidoreductase (EC 1.3.1.26), encoded by VDIS_RS12075.
- H(+) + H2O + (S)-2,3,4,5-tetrahydrodipicolinate(2-) <=> (S)-2-amino-6-oxopimelate in the intracellular. R04336 (EC 3.5.99.-), no gene assigned.
- pyruvate + L-aspartate 4-semialdehyde <=> H(+) + H2O + (4S)-4-hydroxy-2,3,4,5-tetrahydro-(2S)-dipicolinate in the intracellular. L-aspartate-4-semialdehyde hydro-lyase [adding pyruvate and cyclizing; (2S,4S)-4-hydroxy-2,3,4,5-tetrahydrodipicolinate-forming] (EC 4.3.3.-, 4.3.3.7), encoded by VDIS_RS05835 or VDIS_RS12430 or MetaCyc_GHT7_1207_MONOMER or MetaCyc_GHT7_2574_MONOMER.
- H(+) + LysW-gamma-L-lysine + H2O <=> alpha-Aminoadipate carrier protein LysW + L-lysinium(1+) in the intracellular. LysW-gamma-L-lysine carboxypeptidase, encoded by VDIS_RS00975.
- alpha-Aminoadipate carrier protein LysW + L-2-aminoadipate + ATP <=> LysW-gamma-L-alpha-aminoadipate + ADP + phosphate in the intracellular. LysW:L-2-aminoadipate ligase (ADP-forming) (EC 6.3.2.-), encoded by lysX.
- H(+) + LysW-gamma-L-alpha-aminoadipate + ATP <=> LysW-gamma-L-alpha-aminoadipyl 6-phosphate + ADP in the intracellular. ATP:LysW-gamma-L-alpha-aminoadipate 6-phosphotransferase (EC 2.7.2.-), encoded by VDIS_RS00990.
- H(+) + meso-2,6-diaminopimelic acid dizwitterion <=> CO(2) + L-lysinium(1+) in the intracellular. meso-2,6-diaminoheptanedioate carboxy-lyase (L-lysine-forming) (EC 4.1.1.20), encoded by lysA or MetaCyc_GHT7_288_MONOMER.
- succinate(2-) + (2S,6S)-2,6-diaminopimelic acid dizwitterion <=> N-(3-carboxylatopropionyl)-LL-2,6-diaminopimelate(2-) + H2O in the intracellular. N-Succinyl-LL-2,6-diaminoheptanedioate amidohydrolase (EC 3.5.1.18), encoded by VDIS_RS00535 or VDIS_RS01440 or VDIS_RS02600 or VDIS_RS10035 or MetaCyc_GHT7_300_MONOMER or MetaCyc_GHT7_542_MONOMER or MetaCyc_GHT7_2078_MONOMER.
- H2O + but-1-ene-1,2,4-tricarboxylate <=> (2R)-homocitrate in the intracellular. 2-Hydroxybutane-1,2,4-tricarboxylate hydro-lyase (EC 4.2.1.114, 4.2.1.36, 4.2.1.79), encoded by acnA.

Genes: VDIS_RS02965, MetaCyc_GHT7_1797_MONOMER, MetaCyc_GHT7_617_MONOMER, asd, MetaCyc_GHT7_616_MONOMER, VDIS_RS02955, MetaCyc_GHT7_615_MONOMER, VDIS_RS00975, VDIS_RS00965, argC, VDIS_RS00990, lysX, VDIS_RS05835, VDIS_RS12430, MetaCyc_GHT7_1207_MONOMER, MetaCyc_GHT7_2574_MONOMER, VDIS_RS12075, VDIS_RS00535, VDIS_RS01440, VDIS_RS02600, VDIS_RS10035, MetaCyc_GHT7_300_MONOMER, MetaCyc_GHT7_542_MONOMER, MetaCyc_GHT7_2078_MONOMER, lysA, MetaCyc_GHT7_288_MONOMER, VDIS_RS06830, acnA